A KEGG organism pathway
Organism: Candidatus Sulfurimonas baltica (Prokaryotes > Bacteria > Campylobacterota > Sulfurimonas)
Derived from the reference map by orthology, which does not show that the pathway is active here.

Reaction sequence 1
(1) UMP <=> UDP. ATP + UMP <=> ADP + UDP (R00158, EC 2.7.4.22). Catalysed by uridylate kinase: HUE88_08805.
(2) UDP <=> UTP. ATP + UDP <=> ADP + UTP (R00156, EC 2.7.4.6). Catalysed by nucleoside-diphosphate kinase: ndk (HUE88_01595).
(3) UTP => CTP. ATP + UTP + Ammonia <=> ADP + Orthophosphate + CTP (R00571, EC 6.3.4.2). Catalysed by CTP synthase: HUE88_13615. Alternatively: ATP + UTP + L-Glutamine + H2O <=> ADP + Orthophosphate + CTP + L-Glutamate (R00573, EC 6.3.4.2). Catalysed by CTP synthase: HUE88_13615.
(4) CTP <=> CDP. ATP + CDP <=> ADP + CTP (R00570, EC 2.7.4.6). Catalysed by nucleoside-diphosphate kinase: ndk.

Reaction sequence 2
(1) ADP => dADP. dADP + Thioredoxin disulfide + H2O <=> Thioredoxin + ADP (R02017, EC 1.17.4.1). Catalysed by ribonucleoside-diphosphate reductase alpha chain: HUE88_13690; ribonucleoside-diphosphate reductase beta chain: HUE88_00050.
(2) dADP => dATP. ATP + dADP <=> ADP + dATP (R01137, EC 2.7.4.6). Catalysed by nucleoside-diphosphate kinase: ndk.
(3) New starting compound: GDP => dGDP. dGDP + Thioredoxin disulfide + H2O <=> GDP + Thioredoxin (R02019, EC 1.17.4.1). Catalysed by ribonucleoside-diphosphate reductase alpha chain: HUE88_13690; ribonucleoside-diphosphate reductase beta chain: HUE88_00050.
(4) dGDP => dGTP. ATP + dGDP <=> ADP + dGTP (R01857, EC 2.7.4.6). Catalysed by nucleoside-diphosphate kinase: ndk.
(5) New starting compound: CDP => dCDP. dCDP + Thioredoxin disulfide + H2O <=> Thioredoxin + CDP (R02024, EC 1.17.4.1). Catalysed by ribonucleoside-diphosphate reductase alpha chain: HUE88_13690; ribonucleoside-diphosphate reductase beta chain: HUE88_00050.
(6) dCDP <=> dCTP. ATP + dCDP <=> ADP + dCTP (R02326, EC 2.7.4.6). Catalysed by nucleoside-diphosphate kinase: ndk.
(7) New starting compound: UDP => dUDP. dUDP + Thioredoxin disulfide + H2O <=> Thioredoxin + UDP (R02018, EC 1.17.4.1). Catalysed by ribonucleoside-diphosphate reductase alpha chain: HUE88_13690; ribonucleoside-diphosphate reductase beta chain: HUE88_00050.
(8) dUDP <=> dUTP. ATP + dUDP <=> ADP + dUTP (R02331, EC 2.7.4.6). Catalysed by nucleoside-diphosphate kinase: ndk.

Reaction sequence 3
(1) L-Glutamine => Carbamoyl phosphate. 2 ATP + L-Glutamine + HCO3- + H2O <=> 2 ADP + Orthophosphate + L-Glutamate + Carbamoyl phosphate (R00575, EC 6.3.5.5). Catalysed by carbamoyl-phosphate synthase large subunit: carB (HUE88_03210); carbamoyl-phosphate synthase small subunit: carA (HUE88_12705).
(2) Carbamoyl phosphate => N-Carbamoyl-L-aspartate. Carbamoyl phosphate + L-Aspartate <=> Orthophosphate + N-Carbamoyl-L-aspartate (R01397, EC 2.1.3.2). Catalysed by aspartate carbamoyltransferase catalytic subunit: HUE88_10680.
(3) N-Carbamoyl-L-aspartate <=> (S)-Dihydroorotate. (S)-Dihydroorotate + H2O <=> N-Carbamoyl-L-aspartate (R01993, EC 3.5.2.3). Catalysed by dihydroorotase: HUE88_07695, pyrC (HUE88_09450).
(4) (S)-Dihydroorotate <=> Orotate. (S)-Dihydroorotate + Quinone <=> Orotate + Hydroquinone (R01868, EC 1.3.5.2). Catalysed by dihydroorotate dehydrogenase: HUE88_04575.
(5) Orotate + 5-Phospho-alpha-D-ribose 1-diphosphate <=> Orotidine 5'-phosphate. Orotidine 5'-phosphate + Diphosphate <=> Orotate + 5-Phospho-alpha-D-ribose 1-diphosphate (R01870, EC 2.4.2.10). Catalysed by orotate phosphoribosyltransferase: HUE88_13550.
(6) Orotidine 5'-phosphate => UMP. Orotidine 5'-phosphate <=> UMP + CO2 (R00965, EC 4.1.1.23). Catalysed by orotidine-5'-phosphate decarboxylase: pyrF (HUE88_03300).

Reaction sequence 4 (genes listed for only part of it)
(1) UDP => dUDP. Reaction R02018 (HUE88_13690, HUE88_00050), as in step 7 of reaction sequence 2.
(2) dUDP <=> dUTP. Reaction R02331 (ndk), as in step 8 of reaction sequence 2.
(3) dUTP => dUMP. Reaction R02100. No gene is listed for this step.
(4) dUMP => dTMP. 5,10-Methylenetetrahydrofolate + dUMP + NADPH + H+ <=> Tetrahydrofolate + dTMP + NADP+ (R06613, EC 2.1.1.148). Catalysed by thymidylate synthase (FAD): HUE88_00100.
(5) dTMP => dTDP. Reaction R02094. No gene is listed for this step.
(6) dTDP <=> dTTP. ATP + dTDP <=> ADP + dTTP (R02093, EC 2.7.4.6). Catalysed by nucleoside-diphosphate kinase: ndk.

Further reactions
  UMP => Uridine. UMP + H2O <=> Uridine + Orthophosphate (R00963, EC 3.1.3.5). Catalysed by 5'/3'-nucleotidase: surE (HUE88_02470).
  Uridine <=> Uracil. Uridine + Orthophosphate <=> Uracil + alpha-D-Ribose 1-phosphate (R01876, EC 2.4.2.2). Catalysed by purine/pyrimidine-nucleoside phosphorylase: HUE88_13720.
  dUMP => Deoxyuridine. dUMP + H2O <=> Deoxyuridine + Orthophosphate (R02102, EC 3.1.3.5). Catalysed by 5'/3'-nucleotidase: surE.
  dTMP => Thymidine. dTMP + H2O <=> Thymidine + Orthophosphate (R01569, EC 3.1.3.5). Catalysed by 5'/3'-nucleotidase: surE.
  Thymidine <=> Thymine + 2-Deoxy-D-ribose 1-phosphate. Thymidine + Orthophosphate <=> Thymine + 2-Deoxy-D-ribose 1-phosphate (R01570, EC 2.4.2.2). Catalysed by purine/pyrimidine-nucleoside phosphorylase: HUE88_13720.
  dTTP => dTMP. dTTP + H2O <=> dTMP + Diphosphate (R11323, EC 3.6.1.-). Catalysed by nucleoside triphosphate pyrophosphatase: maf (HUE88_12270).
  UTP => UMP. UTP + H2O <=> UMP + Diphosphate (R00662, EC 3.6.1.-). Catalysed by nucleoside triphosphate pyrophosphatase: maf; UTP pyrophosphatase: HUE88_00595.
  UTP => dUTP. UTP + Formate <=> dUTP + CO2 + H2O (R11635, EC 1.1.98.6). Catalysed by ribonucleoside-triphosphate reductase (formate): HUE88_07025.
  CTP => CMP. CTP + H2O <=> CMP + Diphosphate (R00515, EC 3.6.1.-). Catalysed by nucleoside triphosphate pyrophosphatase: maf.
  Cytosine <=> Cytidine. Cytidine + Orthophosphate <=> Cytosine + alpha-D-Ribose 1-phosphate (R02296, EC 2.4.2.2). Catalysed by purine/pyrimidine-nucleoside phosphorylase: HUE88_13720.
  CMP => Cytidine. CMP + H2O <=> Cytidine + Orthophosphate (R00511, EC 3.1.3.5). Catalysed by 5'/3'-nucleotidase: surE.
  dCMP => dUMP. dCMP + H2O <=> dUMP + Ammonia (R01663, EC 3.5.4.12). Catalysed by dCMP deaminase: HUE88_00690.
  dCMP => Deoxycytidine. dCMP + H2O <=> Deoxycytidine + Orthophosphate (R01664, EC 3.1.3.5). Catalysed by 5'/3'-nucleotidase: surE.
  2'-Deoxy-5-hydroxymethylcytidine-5'-diphosphate => 2'-Deoxy-5-hydroxymethylcytidine-5'-triphosphate. 2'-Deoxy-5-hydroxymethylcytidine-5'-diphosphate + ATP <=> 2'-Deoxy-5-hydroxymethylcytidine-5'-triphosphate + ADP (R00139, EC 2.7.4.6). Catalysed by nucleoside-diphosphate kinase: ndk.
  CTP => dCTP. CTP + Formate <=> dCTP + CO2 + H2O (R11636, EC 1.1.98.6). Catalysed by ribonucleoside-triphosphate reductase (formate): HUE88_07025.
  2',3'-Cyclic UMP => 3'-UMP. 2',3'-Cyclic UMP + H2O <=> 3'-UMP (R03538, EC 3.1.4.16). Catalysed by 2',3'-cyclic-nucleotide 2'-phosphodiesterase: HUE88_02360.
  3'-UMP => Uridine. 3'-UMP + H2O <=> Uridine + Orthophosphate (R01877, EC 3.1.3.6). Catalysed by 5'/3'-nucleotidase: surE.
  2',3'-Cyclic CMP => 3'-CMP. 2',3'-Cyclic CMP + H2O <=> 3'-CMP (R03929, EC 3.1.4.16). Catalysed by 2',3'-cyclic-nucleotide 2'-phosphodiesterase: HUE88_02360.
  3'-CMP => Cytidine. 3'-CMP + H2O <=> Cytidine + Orthophosphate (R02370, EC 3.1.3.6). Catalysed by 5'/3'-nucleotidase: surE.

Name of this pathway: Pyrimidine metabolism - Candidatus Sulfurimonas baltica
KEGG pathway sbal00240
Class: Metabolism > Nucleotide metabolism

Modules complete in this genome
  Pyrimidine ribonucleotide biosynthesis, UMP => UDP/UTP,CDP/CTP (M00052)
  Deoxyribonucleotide biosynthesis, ADP/GDP/CDP/UDP => dATP/dGTP/dCTP/dUTP (M00053)
